MapMan bin: Coenzyme metabolism > tetrapyrrol biosynthesis
Species: Saccharum spontaneum
Database: MapMan bin assignment (PLAZA 5.0)
Identifier: 7.12
Parent bin: Coenzyme metabolism
Child terms with annotated genes: Coenzyme metabolism > tetrapyrrol biosynthesis > 5-aminolevulinic acid formation (21); Coenzyme metabolism > tetrapyrrol biosynthesis > uroporphyrinogen III formation (12); Coenzyme metabolism > tetrapyrrol biosynthesis > siroheme biosynthesis (7); Coenzyme metabolism > tetrapyrrol biosynthesis > protoporphyrin IX formation (21); Coenzyme metabolism > tetrapyrrol biosynthesis > heme biosynthesis and modification (17)

Coenzyme metabolism > tetrapyrrol biosynthesis > 5-aminolevulinic acid formation (21):
Sspon.01G0020840-1A, Sspon.01G0020840-2C, Sspon.01G0020840-3D, Sspon.02G0017440-1A, Sspon.02G0017440-2B, Sspon.04G0009520-1A, Sspon.04G0009520-2C, Sspon.04G0029570-1B, Sspon.04G0029570-1T, Sspon.04G0029570-2C, Sspon.04G0036300-1D, Sspon.04G0036300-1P, Sspon.05G0022610-1B, Sspon.05G0022610-2D, Sspon.06G0008350-1A, Sspon.06G0008350-1T, Sspon.06G0008350-2C, Sspon.06G0008350-3D, Sspon.07G0005200-1A, Sspon.07G0005200-2C, Sspon.07G0030550-1C

Coenzyme metabolism > tetrapyrrol biosynthesis > uroporphyrinogen III formation (12):
Sspon.04G0028640-3D, Sspon.04G0028640-1B, Sspon.01G0051140-2D, Sspon.08G0001950-4D, Sspon.08G0001950-2B, Sspon.01G0051140-1C, Sspon.04G0028640-2C, Sspon.01G0035110-1B, Sspon.08G0001950-1A, Sspon.08G0001950-3C, Sspon.01G0035110-2C, Sspon.04G0037450-1D

Coenzyme metabolism > tetrapyrrol biosynthesis > siroheme biosynthesis (7):
Sspon.03G0010720-1A, Sspon.03G0010720-2B, Sspon.03G0010720-3C, Sspon.03G0010720-4D, Sspon.04G0026500-1B, Sspon.04G0026500-2C, Sspon.04G0026500-3D

Coenzyme metabolism > tetrapyrrol biosynthesis > protoporphyrin IX formation (21):
- Sspon.03G0011060-4D
- Sspon.03G0011060-1A
- Sspon.03G0034570-3D
- Sspon.01G0001250-1T
- Sspon.06G0009160-1A
- Sspon.01G0009180-1A
- Sspon.01G0001250-2P
- Sspon.03G0034570-2C
- Sspon.06G0009160-2D
- Sspon.01G0009190-2B
- Sspon.03G0034570-1B
- Sspon.03G0015930-1A
- Sspon.05G0031020-1C
- Sspon.01G0009180-2D
- Sspon.05G0031020-2D
- Sspon.03G0011060-3C
- Sspon.06G0009160-1P
- Sspon.03G0011060-2B
- Sspon.01G0001250-3D
- Sspon.01G0001250-2C
- Sspon.05G0031020-1P

Coenzyme metabolism > tetrapyrrol biosynthesis > heme biosynthesis and modification (17):
Sspon.01G0016700-1A, Sspon.01G0016700-3C, Sspon.08G0006390-2B, Sspon.01G0016700-2P, Sspon.04G0009230-1A, Sspon.04G0020740-2C, Sspon.08G0006390-1A, Sspon.04G0009230-3C, Sspon.04G0009230-2B, Sspon.04G0020740-1A, Sspon.04G0009230-4D, Sspon.03G0037930-1P, Sspon.01G0016700-1P, Sspon.08G0006390-4D, Sspon.08G0006390-1P, Sspon.03G0037930-1C, Sspon.03G0008280-1A
